Organism: Homo sapiens

Predicted complexes listed under this subunit:
[this subunit], CPNE8 [hu.MAP3]
PSIP1, [this subunit], CPNE8 [hu.MAP3]
PSIP1, [this subunit], CPNE8, CCDC124 [hu.MAP3]
SLC25A5, ANXA11, ATP5ME, [this subunit], CCDC68 [Havugimana2012]
SUPT5H, TCP1, CCT6A, CCT5, CCT8, [this subunit], IGBP1, CCT2, PPP2R2D, CCT7, PDCL3 [Compleat, NetworkBlast]
NUP42, TXN, GOT1, MCM5, [this subunit], RAE1, WDR82, ARC, RBM4B, PPIL3, GLOD4, HPF1, GMPPB [Compleat, NetworkBlast]
NUP42, SLU7, GOT1, BCL6, [this subunit], RAE1, WDR82, ARC, RBM4B, PPIL3, GLOD4, HPF1, GMPPB [Compleat, NetworkBlast]
NUP42, TXN, GOT1, [this subunit], RAE1, IK, SMU1, WDR82, ARC, RBM4B, PPIL3, GLOD4, HPF1, DTL [Compleat, NetworkBlast]
NUP42, SUPT3H, TXN, GOT1, CBX5, [this subunit], RAE1, WDR82, ARC, ENAH, RBM4B, PPIL3, GLOD4, HPF1 [Compleat, NetworkBlast]
NUP42, QDPR, TXN, GOT1, [this subunit], RAE1, ZBTB16, ZBTB17, WDR82, ARC, RBM4B, GLOD4, HPF1, GMPPB [Compleat, NetworkBlast]

Subunit: RPS21